Pathway: Glycerolipid metabolism - Raphanus sativus (radish)
KEGG pathway rsz00561
Organism: Raphanus sativus (radish) (Eukaryotes > Plants > Eudicots > Mustard family)
Genes are placed on KEGG's reference pathway by orthology. The organism may not use every step.
Class: Metabolism > Lipid metabolism

## Triacylglycerol biosynthesis (module M00089, complete in this genome)
1. sn-Glycerol 3-phosphate => 1-Acyl-sn-glycerol 3-phosphate. sn-Glycerol 3-phosphate + Acyl-CoA <=> 1-Acyl-sn-glycerol 3-phosphate + CoA (R00851, EC 2.3.1.15). Catalysed by glycerol-3-phosphate O-acyltransferase: 108819061, 108830192, 108839737; glycerol-3-phosphate O-acyltransferase 3/4: 108814993, 108842765; glycerol-3-phosphate acyltransferase: 108808920, 108816069, 108825996, 108827928, 108833189, 108834683, 108843905, 108844483, 108845934, 108848819, 108858004, 108859236, 108862663, 130496643, 130509480, 130509639.
2. 1-Acyl-sn-glycerol 3-phosphate => Phosphatidate. Phosphatidate + CoA <=> 1-Acyl-sn-glycerol 3-phosphate + Acyl-CoA (R02241, EC 2.3.1.51). Catalysed by 1-acyl-sn-glycerol-3-phosphate acyltransferase: 108832893, 108851548; lysocardiolipin and lysophospholipid acyltransferase: 108814798, 108818006, 108833169, 108861697; lysophospholipid acyltransferase: 108823434, 108851726, 130510572; lysophosphatidic acid acyltransferase / lysophosphatidylinositol acyltransferase: 108805428, 108818201, 108820383, 108822287, 108830877, 108833211, 108856286; TAG lipase / steryl ester hydrolase / phospholipase A2 / LPA acyltransferase: 108817315, 108817991, 108818875, 108847525, 130506892.
3. Phosphatidate => 1,2-Diacyl-sn-glycerol. Phosphatidate + H2O <=> 1,2-Diacyl-sn-glycerol + Orthophosphate (R02239, EC 3.1.3.4). Catalysed by phosphatidate phosphatase LPIN: 108813819, 108825362, 108855576, 108861783, 130497027; diacylglycerol diphosphate phosphatase / phosphatidate phosphatase: 108807165, 108813655, 108823335, 108856591, 108860564, 108862849, 130495116.
4. 1,2-Diacyl-sn-glycerol => Triacylglycerol. Triacylglycerol + CoA <=> 1,2-Diacyl-sn-glycerol + Acyl-CoA (R02251, EC 2.3.1.20). Catalysed by diacylglycerol O-acyltransferase 1: 108806506, 108823781; diacylglycerol O-acyltransferase 2, plant: 108842305, 108849868; diacylglycerol O-acyltransferase 3, plant: 108822758; diacylglycerol/phytol O-acyltransferase: 108806642, 108807226, 108807399, 108811344, 108820232, 108823331, 108852096, 108855499.

## Acylglycerol degradation (module M00098, complete in this genome)
1. Triacylglycerol => 1,2-Diacyl-sn-glycerol. Triacylglycerol + H2O <=> 1,2-Diacyl-sn-glycerol + Fatty acid (R02250, EC 3.1.1.3). Catalysed by TAG lipase / steryl ester hydrolase / phospholipase A2 / LPA acyltransferase: 108817315, 108817991, 108818875, 108847525, 130506892.
2. 1,2-Diacyl-sn-glycerol => 1-Acylglycerol. 1,2-Diacyl-sn-glycerol + H2O <=> 1-Acylglycerol + Fatty acid (R02687, EC 3.1.1.3). Catalysed by TAG lipase / steryl ester hydrolase / phospholipase A2 / LPA acyltransferase: 108817315, 108817991, 108818875, 108847525, 130506892.
3. 1-Acylglycerol => Glycerol. 1-Acylglycerol + H2O <=> Glycerol + Fatty acid (R01351, EC 3.1.1.23). Catalysed by acylglycerol lipase: 108818396, 108818888, 108818907, 108822949, 108828513, 108855100, 108855102, 108855103.

## Sulfoquinovosyldiacylglycerol (SQDG) biosynthesis, glucose-1P => SQDG (module M01048, complete in this genome)
1. D-Glucose 1-phosphate => UDP-glucose. UTP + D-Glucose 1-phosphate <=> Diphosphate + UDP-glucose (R00289, EC 2.7.7.9). Catalysed by UTP---glucose-1-phosphate uridylyltransferase: 108861865.
2. UDP-glucose => UDP-6-sulfoquinovose. UDP-glucose + Sulfite <=> UDP-6-sulfoquinovose + H2O (R05775, EC 3.13.1.1). Catalysed by UDP-sulfoquinovose synthase: 108823028, 108855863, 130511954.
3. UDP-6-sulfoquinovose + 1,2-Diacyl-sn-glycerol => Sulfoquinovosyldiacylglycerol. UDP-6-sulfoquinovose + 1,2-Diacyl-sn-glycerol <=> Sulfoquinovosyldiacylglycerol + UDP (R06867). Catalysed by sulfoquinovosyltransferase: 108833504.

## Further reactions
  sn-Glycerol 3-phosphate => Glycerol. sn-Glycerol 3-phosphate + H2O <=> Glycerol + Orthophosphate (R00841, EC 3.1.3.21). Catalysed by (DL)-glycerol-3-phosphatase: 108827351, 108848973, 130501410, 130504907, 130505002.
  Glycerol => sn-Glycerol 3-phosphate. ATP + Glycerol <=> ADP + sn-Glycerol 3-phosphate (R00847, EC 2.7.1.30). Catalysed by glycerol kinase: 108818442, 108824130.
  1-Acyl-sn-glycerol 3-phosphate => 1-Acylglycerol. 1-Acyl-sn-glycerol 3-phosphate + H2O <=> 1-Acylglycerol + Orthophosphate (R11527, EC 3.1.3.106). Catalysed by 2-lysophosphatidate phosphatase: 108859072, 108863372.
  1,2-Diacyl-sn-glycerol => Phosphatidate. ATP + 1,2-Diacyl-sn-glycerol <=> ADP + Phosphatidate (R02240, EC 2.7.1.107). Catalysed by diacylglycerol kinase (ATP): 108811622, 108813052, 108813248, 108818345, 108823787, 108825851, 108842091, 108844368, 108846693, 108852221, 108856264, 130505009, 130509610.
  1,2-Diacyl-3-beta-D-galactosyl-sn-glycerol => Digalactosyl-diacylglycerol. 1,2-Diacyl-3-beta-D-galactosyl-sn-glycerol + UDP-alpha-D-galactose <=> Digalactosyl-diacylglycerol + UDP (R04469, EC 2.4.1.241). Catalysed by digalactosyldiacylglycerol synthase: 108823832, 108863063.
  Digalactosyl-diacylglycerol => 1,2-Diacyl-3-beta-D-galactosyl-sn-glycerol. Digalactosyl-diacylglycerol + H2O <=> 1,2-Diacyl-3-beta-D-galactosyl-sn-glycerol + D-Galactose (R04470, EC 3.2.1.22). Catalysed by alpha-galactosidase: 108828759, 108828891, 108833624, 108844316, 108844478.
  1,2-Diacyl-3-beta-D-galactosyl-sn-glycerol => 1,2-Diacyl-3-O-[beta-D-galactosyl-(1->6)-beta-D-galactosyl]-sn-glycerol. 2 1,2-Diacyl-3-beta-D-galactosyl-sn-glycerol <=> 1,2-Diacyl-3-O-[beta-D-galactosyl-(1->6)-beta-D-galactosyl]-sn-glycerol + 1,2-Diacyl-sn-glycerol (R04472, EC 2.4.1.184). Catalysed by galactolipid galactosyltransferase: 108812423, 108863400, 130496831, 130507398.
  1,2-Diacyl-sn-glycerol => 1,2-Diacyl-3-beta-D-galactosyl-sn-glycerol. UDP-alpha-D-galactose + 1,2-Diacyl-sn-glycerol <=> UDP + 1,2-Diacyl-3-beta-D-galactosyl-sn-glycerol (R02691, EC 2.4.1.46). Catalysed by 1,2-diacylglycerol 3-beta-galactosyltransferase: 108824363, 108842169, 108843682, 108853953, 130511690.
  1,2-Diacyl-sn-glycerol => Triacylglycerol. Phospholipid + 1,2-Diacyl-sn-glycerol <=> Lysophospholipid + Triacylglycerol (R05333, EC 2.3.1.158). Catalysed by phospholipid:diacylglycerol acyltransferase: 108817295, 108842067.
  D-Glyceraldehyde <=> D-Glycerate. D-Glyceraldehyde + NAD+ + H2O <=> D-Glycerate + NADH + H+ (R01752, EC 1.2.1.3). Catalysed by aldehyde dehydrogenase (NAD+): 108813150, 108819307, 108820674, 108821224, 108822843, 108827335, 108831009, 108833038, 108837228, 108841804, 108849649, 108857728, 108863419, 130501398, 130508412; aldehyde dehydrogenase family 7 member A1: 108822442, 130498569.
  D-Glycerate => 3-Phospho-D-glycerate. ATP + D-Glycerate <=> ADP + 3-Phospho-D-glycerate (R01514, EC 2.7.1.31). Catalysed by D-glycerate 3-kinase: 108817570, 108823440, 108836042.
  Glycerol <=> D-Glyceraldehyde. Glycerol + NADP+ <=> D-Glyceraldehyde + NADPH + H+ (R01041, EC 1.1.1.2). Catalysed by alcohol dehydrogenase (NADP+): 108806145, 108812212, 108844411, 108845746, 130494755.

## Modules complete in this genome
  Acylglycerol degradation (M00098)
  Triacylglycerol biosynthesis (M00089)
  Sulfoquinovosyldiacylglycerol (SQDG) biosynthesis, glucose-1P => SQDG (M01048)
